Target: Yif1a
Organism: Rattus norvegicus (translated from human by orthology)
Identifier: B0BMV4

Regulation collected from pathway and interaction resources:
- Gpr37 (Prosaposin receptor GPR37) acts on Yif1a [Cellinker; PMID 28298427]
- Binding partners, no direction known: Tmem17 [HuRI, IntAct; PMID 32296183]; Vapa [HINT, IntAct; PMID 23736259, 26496610]; Yipf5 [HINT, HPRD, HuRI, IntAct; PMID 15990086, 26496610, 35271311, 23736259, 32296183]